Protoheme biosynthesis in Pseudomonas poae

Class: Porphyrin-containing compound metabolism. Proteins placed by automatic annotation (unreviewed entries).

Sub-pathway: protoheme from protoporphyrin-IX
Step 1 of 1: protoporphyrin ferrochelatase (EC 4.98.1.1); coproporphyrin ferrochelatase (EC 4.99.1.9). Genes: hemH (CQZ99_15040, A0A2S9EP51)
  heme b + 2 H(+) = protoporphyrin IX + Fe(2+) [RHEA:22584]
  Fe-coproporphyrin III + 2 H(+) = coproporphyrin III + Fe(2+) [RHEA:49572]

Not placed at a step:
Other members. Genes: CQZ99_07040 (A0A2S9EWW7)
